L-ornithine biosynthesis I

Organism: Lactuca sativa
Source: LettuceCyc enzyme list, placed on PMN pathways by enzyme name (computationally predicted pathway/genome database)

Identifier: GLUTORN-PWY
Pathway class: L-Ornithine Biosynthesis
Part of: L-arginine biosynthesis I (via L-ornithine)
Evidence in the reference record: experimental

Summary (from the reference record of this pathway):
The non-protein amino acid ornithine is an important precursor involved in the biosynthesis of several compounds including arginine and proline, and polyamines. In plants ornithine is believed to be synthesized from glutamate via acetylated intermediates [PMID 16122935]. Two alternative routes have been proposed, the liner pathway (depicted here), and the cyclic pathway (arginine biosynthesis II (acetyl cycle)). In the linear pathway, acetylornithine deacetylase (NAOD) is required for releasing ornithine from acetylornithine in the last step. NAOD activity has not been reported in plants however putative acetylornithine deacetlyase coding genes exist in plants [PMID 16122935].

Reaction steps:
1. acetyl-CoA + L-glutamate => N-acetyl-L-glutamate + coenzyme A + H+ (EC 2.3.1.1; N-ACETYLTRANSFER-RXN)
   enzyme: N-acetylglutamate synthase, encoded by LSAT_1_V5_GN_2_131220, LSAT_1_V5_GN_4_161500, LSAT_1_V5_GN_2_110500, LSAT_1_V5_GN_7_20760, LSAT_1_V5_GN_6_110780, LSAT_1_V5_GN_1_18180, LSAT_1_V5_GN_2_82660
2. N-acetyl-L-glutamate + ATP => N-acetylglutamyl-phosphate + ADP (EC 2.7.2.8; ACETYLGLUTKIN-RXN)
   enzyme: acetylglutamate kinase, encoded by LSAT_1_V5_GN_5_164581
3. H+ + N-acetylglutamyl-phosphate + NADPH => N-acetyl-L-glutamate 5-semialdehyde + NADP+ + phosphate (EC 1.2.1.38; N-ACETYLGLUTPREDUCT-RXN)
   enzyme: N-acetylglutamylphosphate reductase, encoded by LSAT_1_V5_GN_9_108961
4. L-glutamate + N-acetyl-L-glutamate 5-semialdehyde <=> N-acetyl-L-ornithine + 2-oxoglutarate (EC 2.6.1.11; ACETYLORNTRANSAM-RXN)
   enzyme: N-acetylornithine aminotransferase, encoded by LSAT_1_V5_GN_5_7861, LSAT_1_V5_GN_5_5481, LSAT_1_V5_GN_5_6080
5. N-acetyl-L-ornithine + H2O => L-ornithine + acetate (EC 3.5.1.16; ACETYLORNDEACET-RXN)
   enzyme: acetylornithine deacetylase, encoded by LSAT_1_V5_GN_6_64460

Genes (13): LSAT_1_V5_GN_2_131220, LSAT_1_V5_GN_4_161500, LSAT_1_V5_GN_2_110500, LSAT_1_V5_GN_7_20760, LSAT_1_V5_GN_6_110780, LSAT_1_V5_GN_1_18180, LSAT_1_V5_GN_2_82660, LSAT_1_V5_GN_5_164581, LSAT_1_V5_GN_9_108961, LSAT_1_V5_GN_5_7861, LSAT_1_V5_GN_5_5481, LSAT_1_V5_GN_5_6080, LSAT_1_V5_GN_6_64460
